Pathway: Porphyrin metabolism - Candidatus Brocadia pituitae
KEGG pathway bpit00860
Organism: Candidatus Brocadia pituitae (Prokaryotes > Bacteria > Planctomycetota > Brocadia)
The steps and any description are KEGG's general ones. This genome's genes are matched to them by orthology.
Class: Metabolism > Metabolism of cofactors and vitamins

Heme biosynthesis, archaea, siroheme => heme (module M00847, complete in this genome)
1) Siroheme => 12,18-Didecarboxysiroheme. Siroheme <=> 12,18-Didecarboxysiroheme + 2 CO2 (R12000, EC 4.1.1.111). Catalysed by siroheme decarboxylase: BPIT_22720, BPIT_22730.
2) 12,18-Didecarboxysiroheme <=> Fe-coproporphyrin III (R12001). Catalysed by Fe-coproporphyrin III synthase: BPIT_27780.
3) Fe-coproporphyrin III => Heme. Fe-coproporphyrin III + 2 S-Adenosyl-L-methionine <=> Heme + 2 CO2 + 2 5'-Deoxyadenosine + 2 L-Methionine (R12002, EC 1.3.98.6). Catalysed by AdoMet-dependent heme synthase: BPIT_07040, BPIT_15110.

Cobalamin biosynthesis, anaerobic, uroporphyrinogen III => sirohydrochlorin => cobyrinate a,c-diamide (module M00924, partly present)
1) Uroporphyrinogen III => Precorrin 2. 2 S-Adenosyl-L-methionine + Uroporphyrinogen III <=> 2 S-Adenosyl-L-homocysteine + Precorrin 2 (R03194, EC 2.1.1.107). Catalysed by uroporphyrinogen III methyltransferase / synthase: BPIT_31950.
2) Precorrin 2 => Sirohydrochlorin. Precorrin 2 + NAD+ <=> Sirohydrochlorin + NADH + H+ (R03947, EC 1.3.1.76). Catalysed by precorrin-2 dehydrogenase: BPIT_21300.
3) Sirohydrochlorin => Cobalt-sirohydrochlorin. Reaction R05807. No gene is listed for this step.
4) Cobalt-sirohydrochlorin => Cobalt-factor III. Cobalt-sirohydrochlorin + S-Adenosyl-L-methionine <=> Cobalt-factor III + S-Adenosyl-L-homocysteine (R05808, EC 2.1.1.151). Catalysed by precorrin-2/cobalt-factor-2 C20-methyltransferase: BPIT_12450.
5) Cobalt-factor III => Cobalt-precorrin 4. S-Adenosyl-L-methionine + Cobalt-factor III + Reduced acceptor <=> S-Adenosyl-L-homocysteine + Cobalt-precorrin 4 + Acceptor (R11580, EC 2.1.1.272). Catalysed by precorrin-3B C17-methyltransferase / cobalt-factor III methyltransferase: BPIT_20400.
6) Cobalt-precorrin 4 => Cobalt-precorrin 5A. Cobalt-precorrin 4 + S-Adenosyl-L-methionine <=> Cobalt-precorrin 5A + S-Adenosyl-L-homocysteine (R05810, EC 2.1.1.271). Catalysed by precorrin-4/cobalt-precorrin-4 C11-methyltransferase: BPIT_22150.
7) Cobalt-precorrin 5A => Cobalt-precorrin 5B. Cobalt-precorrin 5A + H2O <=> Cobalt-precorrin 5B + Acetaldehyde (R07772, EC 3.7.1.12). Catalysed by cobalt-precorrin 5A hydrolase: BPIT_20410.
8) Cobalt-precorrin 5B => Cobalt-precorrin 6. Cobalt-precorrin 5B + S-Adenosyl-L-methionine <=> Cobalt-precorrin 6 + S-Adenosyl-L-homocysteine (R07773, EC 2.1.1.195). Catalysed by cobalt-precorrin-5B (C1)-methyltransferase: BPIT_12430.
9) Cobalt-precorrin 6 => Cobalt-dihydro-precorrin 6. Cobalt-precorrin 6 + NADH + H+ <=> Cobalt-dihydro-precorrin 6 + NAD+ (R05812, EC 1.3.1.106). Catalysed by precorrin-6A/cobalt-precorrin-6A reductase: BPIT_16170.
10) Cobalt-dihydro-precorrin 6 => Cobalt-precorrin 7. Reaction R07774. No gene is listed for this step.
11) Cobalt-precorrin 7 => Cobalt-precorrin 8. Cobalt-precorrin 7 + S-Adenosyl-L-methionine <=> Cobalt-precorrin 8 + S-Adenosyl-L-homocysteine (R07775, EC 2.1.1.289). Catalysed by cobalt-precorrin-7 (C5)-methyltransferase: BPIT_12440.
12) Cobalt-precorrin 8 <=> Cobyrinate (R05814, EC 5.4.99.60). Catalysed by precorrin-8X/cobalt-precorrin-8 methylmutase: BPIT_09380.
13) Cobyrinate => Cob(II)yrinate a,c diamide. Cobyrinate + 2 L-Glutamine + 2 ATP + 2 H2O <=> Cob(II)yrinate a,c diamide + 2 L-Glutamate + 2 ADP + 2 Orthophosphate (R05815, EC 6.3.5.11). Catalysed by cobyrinic acid a,c-diamide synthase: BPIT_19870.

Cobalamin biosynthesis, cobyrinate a,c-diamide => cobalamin (module M00122, partly present)
1) Cob(II)yrinate a,c diamide => Adenosyl cobyrinate a,c diamide. 2 ATP + 2 Cob(II)yrinate a,c diamide + [Reduced NADPH---hemoprotein reductase] <=> 2 Triphosphate + 2 Adenosyl cobyrinate a,c diamide + [Oxidized NADPH---hemoprotein reductase] (R12184, EC 2.5.1.17). Catalysed by cob(I)alamin adenosyltransferase: BPIT_12290.
2) Adenosyl cobyrinate a,c diamide => Adenosyl cobyrinate hexaamide. Adenosyl cobyrinate a,c diamide + 4 L-Glutamine + 4 ATP + 4 H2O <=> Adenosyl cobyrinate hexaamide + 4 L-Glutamate + 4 Orthophosphate + 4 ADP (R05225, EC 6.3.5.10). Catalysed by adenosylcobyric acid synthase: BPIT_03850.
3) Adenosyl cobyrinate hexaamide => Adenosyl cobinamide. ATP + Adenosyl cobyrinate hexaamide + (R)-1-Aminopropan-2-ol <=> ADP + Orthophosphate + Adenosyl cobinamide (R07302, EC 6.3.1.10). Catalysed by adenosylcobinamide-phosphate synthase: BPIT_19900.
4) Adenosyl cobinamide => Adenosyl cobinamide phosphate. Adenosyl cobinamide + ATP <=> Adenosyl cobinamide phosphate + ADP (R05221, EC 2.7.1.156). Catalysed by adenosylcobinamide kinase / adenosylcobinamide-phosphate guanylyltransferase: BPIT_16100. Alternatively: Adenosyl cobinamide + GTP <=> Adenosyl cobinamide phosphate + GDP (R06558, EC 2.7.1.156). Catalysed by adenosylcobinamide kinase / adenosylcobinamide-phosphate guanylyltransferase: BPIT_16100.
- Alternative to steps 3-4: Adenosyl cobyrinate hexaamide => Adenosyl cobinamide phosphate. Adenosyl cobyrinate hexaamide + D-1-Aminopropan-2-ol O-phosphate + ATP <=> Adenosyl cobinamide phosphate + ADP + Orthophosphate (R06529, EC 6.3.1.10). Catalysed by adenosylcobinamide-phosphate synthase: BPIT_19900.
5) Adenosyl cobinamide phosphate => Adenosine-GDP-cobinamide. Adenosyl cobinamide phosphate + GTP <=> Adenosine-GDP-cobinamide + Diphosphate (R05222, EC 2.7.7.62). Catalysed by adenosylcobinamide kinase / adenosylcobinamide-phosphate guanylyltransferase: BPIT_16100.
6) New starting compound: Dimethylbenzimidazole => N1-(5-Phospho-alpha-D-ribosyl)-5,6-dimethylbenzimidazole. Nicotinate D-ribonucleotide + Dimethylbenzimidazole <=> Nicotinate + N1-(5-Phospho-alpha-D-ribosyl)-5,6-dimethylbenzimidazole + H+ (R04148, EC 2.4.2.21). Catalysed by nicotinate-nucleotide--dimethylbenzimidazole phosphoribosyltransferase: BPIT_14290.
7) N1-(5-Phospho-alpha-D-ribosyl)-5,6-dimethylbenzimidazole => alpha-Ribazole. Reaction R04594. No gene is listed for this step.
8) Adenosine-GDP-cobinamide + alpha-Ribazole => Cobamide coenzyme. Cobamide coenzyme + GMP <=> Adenosine-GDP-cobinamide + alpha-Ribazole (R05223, EC 2.7.8.26). Catalysed by adenosylcobinamide-GDP ribazoletransferase: BPIT_12350.

Cobalamin biosynthesis, aerobic, uroporphyrinogen III => precorrin 2 => cobyrinate a,c-diamide (module M00925, partly present)
1) Uroporphyrinogen III => Precorrin 2. Reaction R03194 (BPIT_31950), as in step 1 of module M00924.
2) Precorrin 2 => Precorrin 3A. S-Adenosyl-L-methionine + Precorrin 2 <=> S-Adenosyl-L-homocysteine + Precorrin 3A + H+ (R03948, EC 2.1.1.130). Catalysed by precorrin-2/cobalt-factor-2 C20-methyltransferase: BPIT_12450.
3) Precorrin 3A => Precorrin 3B. Reaction R05217. No gene is listed for this step.
4) Precorrin 3B => Precorrin 4. S-Adenosyl-L-methionine + Precorrin 3B <=> S-Adenosyl-L-homocysteine + Precorrin 4 (R05180, EC 2.1.1.131). Catalysed by precorrin-3B C17-methyltransferase / cobalt-factor III methyltransferase: BPIT_20400.
5) Precorrin 4 => Precorrin 5. S-Adenosyl-L-methionine + Precorrin 4 <=> S-Adenosyl-L-homocysteine + Precorrin 5 (R05181, EC 2.1.1.133). Catalysed by precorrin-4/cobalt-precorrin-4 C11-methyltransferase: BPIT_22150.
6) Precorrin 5 => Precorrin 6X. Reaction R05219. No gene is listed for this step.
7) Precorrin 6X => Precorrin 6Y. Precorrin 6Y + NADP+ <=> Precorrin 6X + NADPH + H+ (R05150, EC 1.3.1.54). Catalysed by precorrin-6A/cobalt-precorrin-6A reductase: BPIT_16170.
8) Precorrin 6Y => Precorrin 8X. Reaction R05149. No gene is listed for this step.
9) Precorrin 8X <=> Hydrogenobyrinate (R05177, EC 5.4.99.61). Catalysed by precorrin-8X/cobalt-precorrin-8 methylmutase: BPIT_09380.
10) Hydrogenobyrinate => Hydrogenobyrinate a,c diamide. Hydrogenobyrinate + 2 L-Glutamine + 2 ATP + 2 H2O <=> Hydrogenobyrinate a,c diamide + 2 Orthophosphate + 2 L-Glutamate + 2 ADP (R05224, EC 6.3.5.9). Catalysed by cobyrinic acid a,c-diamide synthase: BPIT_19870.
11) Hydrogenobyrinate a,c diamide => Cob(II)yrinate a,c diamide. Hydrogenobyrinate a,c diamide + Cobalt ion + ATP + H2O <=> Cob(II)yrinate a,c diamide + Orthophosphate + ADP + H+ (R05227, EC 6.6.1.2). Catalysed by cobaltochelatase CobN: BPIT_03740.

Heme biosynthesis, plants and bacteria, glutamate => heme (module M00121, partly present)
1) L-Glutamate => L-Glutamyl-tRNA(Glu). tRNA(Glu) + L-Glutamate + ATP <=> L-Glutamyl-tRNA(Glu) + Diphosphate + AMP (R05578, EC 6.1.1.17). Catalysed by glutamyl-tRNA synthetase: BPIT_03110.
2) L-Glutamyl-tRNA(Glu) => (S)-4-Amino-5-oxopentanoate. L-Glutamyl-tRNA(Glu) + NADPH + H+ <=> (S)-4-Amino-5-oxopentanoate + tRNA(Glu) + NADP+ (R04109, EC 1.2.1.70). Catalysed by glutamyl-tRNA reductase: BPIT_21470.
3) (S)-4-Amino-5-oxopentanoate => 5-Aminolevulinate. 5-Aminolevulinate <=> (S)-4-Amino-5-oxopentanoate (R02272, EC 5.4.3.8). Catalysed by glutamate-1-semialdehyde 2,1-aminomutase: BPIT_12750, BPIT_19220.
4) 5-Aminolevulinate => Porphobilinogen. 2 5-Aminolevulinate <=> Porphobilinogen + 2 H2O (R00036, EC 4.2.1.24). Catalysed by porphobilinogen synthase: BPIT_18490.
5) Porphobilinogen => Hydroxymethylbilane. 4 Porphobilinogen + H2O <=> Hydroxymethylbilane + 4 Ammonia (R00084, EC 2.5.1.61). Catalysed by hydroxymethylbilane synthase: BPIT_13220.
6) Hydroxymethylbilane => Uroporphyrinogen III. Hydroxymethylbilane <=> Uroporphyrinogen III + H2O (R03165, EC 4.2.1.75). Catalysed by uroporphyrinogen III methyltransferase / synthase: BPIT_31950.
7) Uroporphyrinogen III => Coproporphyrinogen III. Uroporphyrinogen III <=> Coproporphyrinogen III + 4 CO2 (R03197, EC 4.1.1.37). Catalysed by uroporphyrinogen decarboxylase: BPIT_32780.
8) Coproporphyrinogen III => Protoporphyrinogen IX. Reaction R03220 or R06895. No gene is listed for this step.
9) Protoporphyrinogen IX => Protoporphyrin. Reaction R03222 or R09489 or R12605. No gene is listed for this step.
10) Protoporphyrin => Heme. Reaction R00310. No gene is listed for this step.

Further reactions
- Cob(I)yrinate a,c diamide => Adenosyl cobyrinate a,c diamide. Cob(I)yrinate a,c diamide + ATP <=> Adenosyl cobyrinate a,c diamide + Triphosphate (R05220, EC 2.5.1.17). Catalysed by cob(I)alamin adenosyltransferase: BPIT_12290.
- Uroporphyrinogen I => Coproporphyrinogen I. Uroporphyrinogen I <=> Coproporphyrinogen I + 4 CO2 (R04972, EC 4.1.1.37). Catalysed by uroporphyrinogen decarboxylase: BPIT_32780.
- Fe2+ => Fe3+. Oxygen + 4 Fe2+ + 4 H+ <=> 4 Fe3+ + 2 H2O (R00078, EC 1.16.3.1). Catalysed by bacterioferritin: BPIT_18160, BPIT_21120.
- Cob(I)alamin => Cobamide coenzyme. ATP + Cob(I)alamin <=> Triphosphate + Cobamide coenzyme (R01492, EC 2.5.1.17). Catalysed by cob(I)alamin adenosyltransferase: BPIT_12290.
- Cobinamide => Adenosyl cobinamide. ATP + Cobinamide <=> Triphosphate + Adenosyl cobinamide (R07268, EC 2.5.1.17). Catalysed by cob(I)alamin adenosyltransferase: BPIT_12290.
- Aminoimidazole ribotide => 5-Hydroxybenzimidazole. Aminoimidazole ribotide + S-Adenosyl-L-methionine + Reduced acceptor <=> 5-Hydroxybenzimidazole + 5'-Deoxyadenosine + L-Methionine + Formate + Ammonia + Orthophosphate + Acceptor (R11919, EC 4.1.99.23). Catalysed by 5-hydroxybenzimidazole synthase: BPIT_18350.

Modules complete in this genome
- Heme biosynthesis, archaea, siroheme => heme (M00847)
